Glycine and Serine Metabolism in Mycobacterium minnesotense DSM 45633
Subsystem of EMBL GEMs Mycobacterium minnesotense DSM 45633, a genome-scale metabolic model of Mycobacterium minnesotense DSM 45633. It holds 7 reactions and 9 genes.
The model file names no subsystems; reactions are grouped by the subsystem or pathway that their identifiers have in BiGG, VMH, KEGG or MetaCyc, so a group may be only a fragment of its pathway.

1. D-serine dehydrogenase (DSERDHr)
   NADP+ + D-Serine <-> 2-Aminomalonate semialdehyde + H+ + NADPH  (cytosol)
   Genes: WP_083023395.1

2. L-serine dehydrogenase (LSERDHr), EC 1.1.1.276
   NADP+ + L-Serine <-> 2-Aminomalonate semialdehyde + H+ + NADPH  (cytosol)
   Genes: WP_083022670.1 or WP_083023395.1

3. Phosphoglycerate dehydrogenase (PGCD), EC 1.1.1.95
   3-Phospho-D-glycerate + NAD+ -> 3-Phosphohydroxypyruvate + H+ + NADH  (cytosol)
   Genes: WP_083024296.1

4. Phosphoserine transaminase (PSERT), EC 2.6.1.52
   3-Phosphohydroxypyruvate + L-Glutamate -> 2-Oxoglutarate + O-Phospho-L-serine  (cytosol)
   Genes: WP_083023773.1 or WP_083026821.1

5. Phosphoserine phosphatase (L-serine) (PSP_L), EC 3.1.3.3
   H2O + O-Phospho-L-serine -> Phosphate + L-Serine  (cytosol)
   Genes: WP_083022689.1 or WP_083024405.1

6. Glycine hydroxymethyltransferase, reversible (GHMT2r), EC 2.1.2.1
   L-Serine + 5,6,7,8-Tetrahydrofolate <-> Glycine + H2O + 5,10-Methylenetetrahydrofolate  (cytosol)
   Genes: WP_083027032.1

7. L-threonine dehydrogenase (THRD), EC 1.1.1.103
   NAD+ + L-Threonine -> L-2-Amino-3-oxobutanoate + H+ + NADH  (cytosol)
   Genes: WP_083023874.1

Genes: WP_083023395.1, WP_083027032.1, WP_083022670.1, WP_083024296.1, WP_083023773.1, WP_083026821.1, WP_083022689.1, WP_083024405.1, WP_083023874.1